7,8-dihydroneopterin triphosphate biosynthesis in Chelatococcus caeni

Class: Cofactor biosynthesis. Proteins placed by automatic annotation (unreviewed entries).

Sub-pathway: 7,8-dihydroneopterin triphosphate from GTP
Step 1 of 1: GTP cyclohydrolase I (EC 3.5.4.16). Genes: folE (GGR16_002756, A0A840C157)
  GTP + H2O = 7,8-dihydroneopterin 3'-triphosphate + formate + H(+) [RHEA:17473]
